Glycerophospholipid metabolism - Burkholderia metallica
KEGG pathway bmec00564
Organism: Burkholderia metallica (Prokaryotes > Bacteria > Betaproteobacteria > Burkholderia)
Projected from a reference pathway through KEGG orthologs, so not all of it need apply to this organism.
Class: Metabolism > Lipid metabolism

Phosphatidylcholine (PC) biosynthesis, PE => PC (module M00091, complete in this genome)
Step 1: Phosphatidylethanolamine => Phosphatidyl-N-methylethanolamine. S-Adenosyl-L-methionine + Phosphatidylethanolamine <=> S-Adenosyl-L-homocysteine + Phosphatidyl-N-methylethanolamine (R02056, EC 2.1.1.17). Catalysed by phosphatidylethanolamine/phosphatidyl-N-methylethanolamine N-methyltransferase: WJ16_21020.
Step 2: Phosphatidyl-N-methylethanolamine => Phosphatidyl-N-dimethylethanolamine. S-Adenosyl-L-methionine + Phosphatidyl-N-methylethanolamine <=> S-Adenosyl-L-homocysteine + Phosphatidyl-N-dimethylethanolamine (R03424, EC 2.1.1.71). Catalysed by phosphatidylethanolamine/phosphatidyl-N-methylethanolamine N-methyltransferase: WJ16_21020.
Step 3: Phosphatidyl-N-dimethylethanolamine => Phosphatidylcholine. S-Adenosyl-L-methionine + Phosphatidyl-N-dimethylethanolamine <=> S-Adenosyl-L-homocysteine + Phosphatidylcholine (R01320, EC 2.1.1.71). Catalysed by phosphatidylethanolamine/phosphatidyl-N-methylethanolamine N-methyltransferase: WJ16_21020.

Phosphatidylethanolamine (PE) biosynthesis, PA => PS => PE (module M00093, complete in this genome)
Step 1: Phosphatidate => CDP-diacylglycerol. CTP + Phosphatidate <=> Diphosphate + CDP-diacylglycerol (R01799, EC 2.7.7.41). Catalysed by phosphatidate cytidylyltransferase: WJ16_06615, WJ16_10340.
Step 2: CDP-diacylglycerol => Phosphatidylserine. CDP-diacylglycerol + L-Serine <=> CMP + Phosphatidylserine (R01800, EC 2.7.8.8). Catalysed by CDP-diacylglycerol---serine O-phosphatidyltransferase: WJ16_11755.
Step 3: Phosphatidylserine => Phosphatidylethanolamine. Phosphatidylserine <=> Phosphatidylethanolamine + CO2 (R02055, EC 4.1.1.65). Catalysed by phosphatidylserine decarboxylase: WJ16_11760, WJ16_17075.

Further reactions
- 1,2-Diacyl-sn-glycerol => Phosphatidate. ATP + 1,2-Diacyl-sn-glycerol <=> ADP + Phosphatidate (R02240, EC 2.7.1.107). Catalysed by diacylglycerol kinase (ATP): WJ16_11810.
- Phosphatidylcholine => Choline phosphate + 1,2-Diacyl-sn-glycerol. Phosphatidylcholine + H2O <=> 1,2-Diacyl-sn-glycerol + Choline phosphate (R01312, EC 3.1.4.3). Catalysed by phospholipase C: WJ16_05500, WJ16_15010, WJ16_15975, WJ16_21115, WJ16_25730, WJ16_26810, WJ16_30670, WJ16_31955.
- sn-Glycero-3-phosphocholine => sn-Glycerol 3-phosphate + Choline. sn-Glycero-3-phosphocholine + H2O <=> Choline + sn-Glycerol 3-phosphate (R01030, EC 3.1.4.46). Catalysed by glycerophosphoryl diester phosphodiesterase: ugpQ (WJ16_01625), WJ16_25370.
- sn-Glycerol 3-phosphate <=> Glycerone phosphate. sn-Glycerol 3-phosphate + NAD+ <=> Glycerone phosphate + NADH + H+ (R00842, EC 1.1.1.94). Catalysed by glycerol-3-phosphate dehydrogenase (NAD(P)+): WJ16_14530.
- 1-Acyl-sn-glycerol 3-phosphate => Phosphatidate. Phosphatidate + CoA <=> 1-Acyl-sn-glycerol 3-phosphate + Acyl-CoA (R02241, EC 2.3.1.51). Catalysed by 1-acyl-sn-glycerol-3-phosphate acyltransferase: WJ16_04000, WJ16_13875.
- sn-Glycerol 3-phosphate <=> Glycerone phosphate. sn-Glycerol 3-phosphate + NADP+ <=> Glycerone phosphate + NADPH + H+ (R00844, EC 1.1.1.94). Catalysed by glycerol-3-phosphate dehydrogenase (NAD(P)+): WJ16_14530.
- sn-Glycerol 3-phosphate <=> Glycerone phosphate. sn-Glycerol 3-phosphate + FAD <=> Glycerone phosphate + FADH2 (R00848, EC 1.1.5.3). Catalysed by glycerol-3-phosphate dehydrogenase: WJ16_13750; glycerol-3-phosphate dehydrogenase subunit C: WJ16_23220.
- sn-Glycerol 3-phosphate => 1-Acyl-sn-glycerol 3-phosphate. Acyl phosphate + sn-Glycerol 3-phosphate <=> 1-Acyl-sn-glycerol 3-phosphate + Orthophosphate (R12241, EC 2.3.1.275). Catalysed by acyl phosphate:glycerol-3-phosphate acyltransferase: WJ16_13125.
- Phosphatidylethanolamine => Ethanolamine phosphate + 1,2-Diacyl-sn-glycerol. Phosphatidylethanolamine + H2O <=> 1,2-Diacyl-sn-glycerol + Ethanolamine phosphate (R02052, EC 3.1.4.3). Catalysed by phospholipase C: WJ16_05500, WJ16_15010, WJ16_15975, WJ16_21115, WJ16_25730, WJ16_26810, WJ16_30670, WJ16_31955.
- Ethanolamine <=> Acetaldehyde. Ethanolamine <=> Acetaldehyde + Ammonia (R00749, EC 4.3.1.7). Catalysed by ethanolamine ammonia-lyase large subunit: WJ16_00645; ethanolamine ammonia-lyase small subunit: WJ16_00650.
- sn-Glycero-3-phosphoethanolamine => Ethanolamine + sn-Glycerol 3-phosphate. sn-Glycero-3-phosphoethanolamine + H2O <=> Ethanolamine + sn-Glycerol 3-phosphate (R01470, EC 3.1.4.46). Catalysed by glycerophosphoryl diester phosphodiesterase: ugpQ, WJ16_25370.
- CDP-diacylglycerol => Phosphatidylglycerophosphate. CDP-diacylglycerol + sn-Glycerol 3-phosphate <=> CMP + Phosphatidylglycerophosphate (R01801, EC 2.7.8.5). Catalysed by CDP-diacylglycerol---glycerol-3-phosphate 3-phosphatidyltransferase: WJ16_05370.
- Phosphatidylglycerophosphate => Phosphatidylglycerol. Phosphatidylglycerophosphate + H2O <=> Phosphatidylglycerol + Orthophosphate (R02029, EC 3.1.3.27). Catalysed by phosphatidylglycerophosphatase A: WJ16_02755.
- Phosphatidylglycerol => 1,2-Diacyl-sn-glycerol + 1,2-Diacyl-sn-glycerol. Phosphatidylglycerol + H2O <=> 1,2-Diacyl-sn-glycerol + sn-Glycerol 3-phosphate (R02027, EC 3.1.4.3). Catalysed by phospholipase C: WJ16_05500, WJ16_15010, WJ16_15975, WJ16_21115, WJ16_25730, WJ16_26810, WJ16_30670, WJ16_31955.
- CDP-diacylglycerol + Phosphatidylglycerol => Cardiolipin. Phosphatidylglycerol + CDP-diacylglycerol <=> Cardiolipin + CMP (R02030, EC 2.7.8.41). Catalysed by cardiolipin synthase (CMP-forming): WJ16_05370.
- Phosphatidylglycerol => Cardiolipin. 2 Phosphatidylglycerol <=> Cardiolipin + Glycerol (R07390, EC 2.7.8.-). Catalysed by cardiolipin synthase A/B: WJ16_10435, WJ16_13970.
- Phosphatidylglycerol => Cardiolipin. Phosphatidylglycerol + Phosphatidylethanolamine <=> Cardiolipin + Ethanolamine (R11062, EC 2.7.8.-). Catalysed by cardiolipin synthase C: WJ16_14100, WJ16_23560.

Other genes on the map
- WJ16_02745: phosphorylcholine phosphatase [K21830; EC 3.1.3.75]

Compounds on the reference map, across all species
Acyl-CoA; L-Serine; Acetaldehyde; sn-Glycerol 3-phosphate; Glycerone phosphate; Choline; Phosphatidylcholine; Ethanolamine; CDP-diacylglycerol; CDP-choline; Phosphatidylglycerol; Ethanolamine phosphate; Phosphatidylethanolamine; Phosphatidate; CDP-glycerol; CDP-ethanolamine; Choline phosphate; sn-Glycerol 1-phosphate; 1,2-Diacyl-sn-glycerol; sn-Glycero-3-phosphocholine; 1-Acyl-sn-glycerol 3-phosphate; 1-Phosphatidyl-D-myo-inositol; N-Methylethanolamine phosphate; sn-Glycero-3-phosphoethanolamine; Phosphatidyl-N-methylethanolamine; Acetylcholine; Phosphatidylserine; Acylglycerone phosphate; 1-Acylglycerophosphoinositol; L-Serine-phosphoethanolamine; Phosphatidylglycerophosphate; 2-Acyl-sn-glycerol 3-phosphate; 1-Acyl-sn-glycero-3-phosphocholine; 2-Acyl-sn-glycero-3-phosphocholine; Phosphatidyl-N-dimethylethanolamine; 1-Acyl-sn-glycero-3-phosphoethanolamine; 3-(O-Geranylgeranyl)-sn-glycerol 1-phosphate; 2,3-Bis-(O-geranylgeranyl)-sn-glycerol 1-phosphate; 2-Acyl-sn-glycero-3-phosphoethanolamine; 2-Acyl-sn-glycero-3-phosphoserine; Aminoacyl-phosphatidylglycerol; Cardiolipin; Triethanolamine; Diethanolamine; Phosphodimethylethanolamine; CDP-2,3-bis-(O-geranylgeranyl)-sn-glycerol; 1-Acyl-sn-glycero-3-phosphoserine; 1-Acyl-sn-glycero-3-phosphoglycerol; Monolysocardiolipin; Diacylglycerylhomoserine; Diacylglyceryl-N,N,N-trimethylhomoserine; 2,3-Bis-(O-geranylgeranyl)-sn-glycero-1-phospho-L-serine; 2,3-Bis-(O-phytanyl)-sn-glycerol 1-phosphate; Heptaprenylglyceryl phosphate; Heptaprenylglycerol; Diacetylheptaprenylglycerol

Modules complete in this genome
- Phosphatidylcholine (PC) biosynthesis, PE => PC (M00091)
- Phosphatidylethanolamine (PE) biosynthesis, PA => PS => PE (M00093)

Related pathways
- Glycolysis / Gluconeogenesis; Glycine, serine and threonine metabolism; Glycerolipid metabolism; Inositol phosphate metabolism; Pyruvate metabolism
